(S)-3-hydroxy-3-methylglutaryl-CoA degradation in Marinobacter flavimaris

Class: Metabolic intermediate metabolism. Proteins placed by automatic annotation (unreviewed entries).

Sub-pathway: acetoacetate from (S)-3-hydroxy-3-methylglutaryl-CoA
Step 1 of 1: hydroxymethylglutaryl-CoA lyase (EC 4.1.3.4). Genes: DXI23_06210 (A0A3D8H6E3)
  (3S)-3-hydroxy-3-methylglutaryl-CoA = acetoacetate + acetyl-CoA [RHEA:24404]
